Organism: Mus musculus (translated from human by orthology)
Evidence: text mining, prediction, high-throughput screens or automatic expansion of pathway diagrams; not curated as such by hand

Text-mined or predicted regulation:
1. Fos (Protein c-Fos) regulates transcription of [this gene product] [ENCODE-proximal, PAZAR, DoRothEA confidence D; PMID 20139302]
2. Transcription factors without a cited paper, each regulates transcription of [this gene product]: Cebpa, Ctcf, Ets1, Mitf, Runx1, Stat1, Tfap2c, Vdr, Znf263 [PAZAR, DoRothEA confidence D]; Cebpz, Irf3, Lyl1 [ReMap, DoRothEA confidence D]; Esr1 [HOCOMOCO, PAZAR, DoRothEA confidence C]; Nfya, Nfyb, Sp1 [ENCODE-proximal]

Target: Iqcd
Identifier: Q9D3V1
Protein name: Dynein regulatory complex subunit 10